A KEGG organism pathway
Organism: Yersinia fenwicki NZRM 4767
Derived from the reference map by orthology, which does not show that the pathway is active here.
Only part of this genome's gene assignments is listed here.

Reactions:
Propenoyl-CoA <=> 3-Hydroxypropionyl-CoA. 3-Hydroxypropionyl-CoA <=> Propenoyl-CoA + H2O (R03045, EC 4.2.1.17). Catalysed by 3-hydroxyacyl-CoA dehydrogenase / enoyl-CoA hydratase / 3-hydroxybutyryl-CoA epimerase: fadJ (ACF3VQ_06660); 3-hydroxyacyl-CoA dehydrogenase / enoyl-CoA hydratase / 3-hydroxybutyryl-CoA epimerase / enoyl-CoA isomerase: fadB (ACF3VQ_19680).
beta-Alanine => Pantothenate. ATP + (R)-Pantoate + beta-Alanine <=> AMP + Diphosphate + Pantothenate (R02473, EC 6.3.2.1). Catalysed by pantoate--beta-alanine ligase: panC (ACF3VQ_17120).
L-Aspartate => beta-Alanine. L-Aspartate <=> beta-Alanine + CO2 (R00489, EC 4.1.1.11). Catalysed by aspartate 1-decarboxylase: panD (ACF3VQ_17125).

Name of this pathway: beta-Alanine metabolism - Yersinia fenwicki NZRM 4767
KEGG pathway yfe00410
Class: Metabolism > Metabolism of other amino acids
